UDP-alpha-D-glucuronate biosynthesis in Tatumella ptyseos ATCC 33301

Class: Nucleotide-sugar biosynthesis. Proteins placed by automatic annotation (unreviewed entries).

Sub-pathway: UDP-alpha-D-glucuronate from UDP-alpha-D-glucose
Step 1 of 1: UDP-glucose 6-dehydrogenase (EC 1.1.1.22). Genes: ugd (GTPT_3189, A0A085JA56)
  UDP-alpha-D-glucose + 2 NAD(+) + H2O = UDP-alpha-D-glucuronate + 2 NADH + 3 H(+) [RHEA:23596]
